1,6-anhydro-N-acetylmuramate degradation in Candidatus Macondimonas diazotrophica

Class: Amino-sugar metabolism. Proteins placed by automatic annotation (unreviewed entries).

Member: anhydro-N-acetylmuramic acid kinase (EC 2.7.1.170). Genes: anmK (E4680_12055, A0A4Z0F6F6)
  1,6-anhydro-N-acetyl-beta-muramate + ATP + H2O = N-acetyl-D-muramate 6-phosphate + ADP + H(+) [RHEA:24952]
